Transport, Outer Membrane in Erwinia mallotivora BT MARDI
Subsystem of EMBL GEMs Erwinia mallotivora BT MARDI, a genome-scale metabolic model of Erwinia mallotivora BT MARDI. It holds 35 reactions and 25 genes.
The model file names no subsystems; reactions are grouped by the subsystem or pathway that their identifiers have in BiGG, VMH, KEGG or MetaCyc, so a group may be only a fragment of its pathway.

1. 1,4-alpha-D-glucan transport via diffusion (extracellular to periplasm) irreversible, EC 2.4.1.161
   1,4-alpha-D-glucan [extracellular space] => 1,4-alpha-D-glucan [periplasm]
   Genes: WP_034939181.1

2. 3,4DHBZt2
   3,4-Dihydroxybenzoate [extracellular space] <=> 3,4-Dihydroxybenzoate [periplasm]

3. 4-Hydroxybenzoate transport (extracellular)
   4-Hydroxybenzoate [extracellular space] <=> 4-Hydroxybenzoate [periplasm]
   Genes: WP_034940264.1 or WP_084276188.1

4. Adenosine transport via diffusion (extracellular to periplasm)
   Adenosine [extracellular space] <=> Adenosine [periplasm]
   Genes: WP_034941827.1

5. Arsenate transporter (extracellular to periplasm)
   Arsenate [extracellular space] <=> Arsenate [periplasm]
   Genes: WP_034940264.1 or WP_084276188.1

6. Chloramphenicol transport via TolC system
   Chloramphenicol [periplasm] + H+ [periplasm] => H+ [cytosol] + Chloramphenicol [extracellular space]
   Genes: (OCH36_RS13000 [WP_034933406_1] and WP_034933409.1 and tolC [WP_034936930_1]) or (OCH36_RS13000 [WP_034933406_1] and tolC [WP_034936930_1] and WP_034938296.1) or (OCH36_RS13000 [WP_034933406_1] and tolC [WP_034936930_1] and WP_034939413.1) or (OCH36_RS13000 [WP_034933406_1] and WP_034938296.1 and WP_084276162.1)

7. Deoxyadenosine transport via diffusion (extracellular to periplasm)
   Deoxyadenosine [extracellular space] <=> Deoxyadenosine [periplasm]
   Genes: WP_034941827.1

8. Deoxycytidine transport via diffusion (extracellular to periplasm)
   Deoxycytidine [extracellular space] <=> Deoxycytidine [periplasm]
   Genes: WP_034941827.1

9. Fatty acid (dodecanoate) transport via facilitated irreversible diffusion (extracellular to periplasm)
   Dodecanoate (n-C12:0) [extracellular space] => Dodecanoate (n-C12:0) [periplasm]
   Genes: fadL [WP_034938201_1]

10. Doxorubicin transport via TolC system
   Doxorubicin [periplasm] + H+ [periplasm] => H+ [cytosol] + Doxorubicin [extracellular space]
   Genes: (OCH36_RS13000 [WP_034933406_1] and WP_034933409.1 and tolC [WP_034936930_1]) or (OCH36_RS13000 [WP_034933406_1] and tolC [WP_034936930_1] and WP_034938296.1) or (OCH36_RS13000 [WP_034933406_1] and tolC [WP_034936930_1] and WP_034939413.1) or (OCH36_RS13000 [WP_034933406_1] and WP_034938296.1 and WP_084276162.1)

11. Deoxyuridine transport via diffusion (extracellular to periplasm)
   Deoxyuridine [extracellular space] <=> Deoxyuridine [periplasm]
   Genes: WP_034941827.1

12. Ferric-dicitrate transport via ton system (extracellular)
   Fe(III)dicitrate [extracellular space] + H+ [periplasm] => H+ [cytosol] + Fe(III)dicitrate [periplasm]
   Genes: exbD [WP_034936987_1] and exbB [WP_034937387_1] and WP_034940956.1 and WP_052018977.1

13. Fe-enterobactin transport via ton system (extracellular)
   Fe-enterobactin [extracellular space] + H+ [periplasm] => H+ [cytosol] + Fe-enterobactin [periplasm]
   Genes: exbD [WP_034936987_1] and WP_034937092.1 and exbB [WP_034937387_1] and WP_034940956.1

14. Ferroxamine transport via ton system (extracellular)
   Ferroxamine [extracellular space] + H+ [periplasm] => H+ [cytosol] + Ferroxamine [periplasm]
   Genes: (WP_034934358.1 and exbD [WP_034936987_1] and exbB [WP_034937387_1] and WP_034940956.1) or (WP_034935744.1 and exbD [WP_034936987_1] and exbB [WP_034937387_1] and WP_034940956.1) or (exbD [WP_034936987_1] and exbB [WP_034937387_1] and WP_034939398.1 and WP_034940956.1)

15. Fusidic acid transport via TolC system
   Fusidic acid [periplasm] + H+ [periplasm] => H+ [cytosol] + Fusidic acid [extracellular space]
   Genes: (OCH36_RS13000 [WP_034933406_1] and WP_034933409.1 and tolC [WP_034936930_1]) or (OCH36_RS13000 [WP_034933406_1] and tolC [WP_034936930_1] and WP_034938296.1) or (OCH36_RS13000 [WP_034933406_1] and tolC [WP_034936930_1] and WP_034939413.1) or (OCH36_RS13000 [WP_034933406_1] and WP_034938296.1 and WP_084276162.1)

16. Guanine transport via diffusion (extracellular to periplasm)
   Guanine [extracellular space] <=> Guanine [periplasm]
   Genes: WP_034940264.1 or WP_034941827.1 or WP_084276188.1

17. Hexadecanoate transport via facilitated irreversible diffusion (extracellular to periplasm)
   Hexadecanoate (n-C16:0) [extracellular space] => Hexadecanoate (n-C16:0) [periplasm]
   Genes: fadL [WP_034938201_1]

18. Hexadecenoate transport via facilitated irreversible diffusion (extracellular to periplasm)
   Hexadecenoate (n-C16:1) [extracellular space] => Hexadecenoate (n-C16:1) [periplasm]
   Genes: fadL [WP_034938201_1]

19. 4-hydroxyphenylacetate transport via diffusion (extracellular to periplasm)
   4-Hydroxyphenylacetate [extracellular space] <=> 4-Hydroxyphenylacetate [periplasm]
   Genes: WP_034933610.1 or ompC [WP_034933805_1] or OCH36_RS05290 [WP_034935898_1] or WP_034938065.1 or WP_034941126.1

20. Inosine transport via diffusion (extracellular to periplasm)
   Inosine [extracellular space] <=> Inosine [periplasm]
   Genes: WP_034941827.1

21. MaltoseMaltotriose transport via diffusion (extracellular to periplasm) irreversible
   Maltose [extracellular space] => Maltose [periplasm]
   Genes: WP_034939181.1

22. Minocycline transport via TolC system
   H+ [periplasm] + Minocycline [periplasm] => H+ [cytosol] + Minocycline [extracellular space]
   Genes: (OCH36_RS13000 [WP_034933406_1] and WP_034933409.1 and tolC [WP_034936930_1]) or (OCH36_RS13000 [WP_034933406_1] and tolC [WP_034936930_1] and WP_034938296.1) or (OCH36_RS13000 [WP_034933406_1] and tolC [WP_034936930_1] and WP_034939413.1) or (OCH36_RS13000 [WP_034933406_1] and WP_034938296.1 and WP_084276162.1)

23. Nitrogen exchange, diffusion (extra-organism to periplasm)
   Nitrogen [extracellular space] <=> Nitrogen [periplasm]
   Genes: WP_034940264.1 or WP_084276188.1

24. Octadecanoate transport via facilitated irreversible diffusion (extracellular to periplasm)
   Octadecanoate (n-C18:0) [extracellular space] => Octadecanoate (n-C18:0) [periplasm]
   Genes: fadL [WP_034938201_1]

25. Octadecenoate (n-C18:1) transport via facilitated irreversible diffusion (extracellular to periplasm)
   Octadecenoate (n-C18:1) [extracellular space] => Octadecenoate (n-C18:1) [periplasm]
   Genes: fadL [WP_034938201_1]

26. Salmochelin S4 Fe III transport via ton system extracellular
   H+ [periplasm] + Salmochelin-S4-Fe-III [extracellular space] => H+ [cytosol] + Salmochelin-S4-Fe-III [periplasm]
   Genes: (WP_034935423.1 and exbD [WP_034936987_1] and exbB [WP_034937387_1] and WP_034940956.1) or (exbD [WP_034936987_1] and WP_034937092.1 and exbB [WP_034937387_1] and WP_034940956.1)

27. Toluene  outer membrane porin transport
   Toluene [extracellular space] <=> Toluene [periplasm]
   Genes: WP_034940264.1 or WP_084276188.1

28. Tetradecanoate transport via facilitated irreversible diffusion (extracellular to periplasm)
   Tetradecanoate (n-C14:0) [extracellular space] => Tetradecanoate (n-C14:0) [periplasm]
   Genes: fadL [WP_034938201_1]

29. Tetradecenoate transport via facilitated irreversible diffusion (extracellular to periplasm)
   Tetradecenoate (n-C14:1) [extracellular space] => Tetradecenoate (n-C14:1) [periplasm]
   Genes: fadL [WP_034938201_1]

30. Tetracycline transport via TolC system
   H+ [periplasm] + Tetracycline [periplasm] => H+ [cytosol] + Tetracycline [extracellular space]
   Genes: (OCH36_RS13000 [WP_034933406_1] and WP_034933409.1 and tolC [WP_034936930_1]) or (OCH36_RS13000 [WP_034933406_1] and tolC [WP_034936930_1] and WP_034938296.1) or (OCH36_RS13000 [WP_034933406_1] and tolC [WP_034936930_1] and WP_034939413.1) or (OCH36_RS13000 [WP_034933406_1] and WP_034938296.1 and WP_084276162.1)

31. Uridine transport via diffusion (extracellular to periplasm)
   Uridine [extracellular space] <=> Uridine [periplasm]
   Genes: WP_034941827.1

32. Novobiocin transport via diffusion (extracellular to periplasm)
   Novobiocin [extracellular space] <=> Novobiocin [periplasm]
   Genes: none (spontaneous)

33. Novobiocin transport via TolC system
   H+ [periplasm] + Novobiocin [periplasm] => H+ [cytosol] + Novobiocin [extracellular space]
   Genes: (OCH36_RS13000 [WP_034933406_1] and WP_034933409.1 and tolC [WP_034936930_1]) or (OCH36_RS13000 [WP_034933406_1] and tolC [WP_034936930_1] and WP_034938296.1) or (OCH36_RS13000 [WP_034933406_1] and tolC [WP_034936930_1] and WP_034939413.1) or (OCH36_RS13000 [WP_034933406_1] and WP_034938296.1 and WP_084276162.1)

34. Rifampin transport via diffusion (extracellular to periplasm)
   Rifampin [extracellular space] <=> Rifampin [periplasm]
   Genes: none (spontaneous)

35. Rifampin transport via TolC system
   H+ [periplasm] + Rifampin [periplasm] => H+ [cytosol] + Rifampin [extracellular space]
   Genes: (OCH36_RS13000 [WP_034933406_1] and WP_034933409.1 and tolC [WP_034936930_1]) or (OCH36_RS13000 [WP_034933406_1] and tolC [WP_034936930_1] and WP_034938296.1) or (OCH36_RS13000 [WP_034933406_1] and tolC [WP_034936930_1] and WP_034939413.1) or (OCH36_RS13000 [WP_034933406_1] and WP_034938296.1 and WP_084276162.1)